One subsystem of EMBL GEMs Corynebacterium maris DSM 45190, a genome-scale metabolic model of Corynebacterium maris DSM 45190: 5 reactions and 4 genes.
The model file names no subsystems; reactions are grouped by the subsystem or pathway that their identifiers have in BiGG, VMH, KEGG or MetaCyc, so a group may be only a fragment of its pathway.

1. Acetyl CoA C acyltransferase  decanoyl CoA, EC 2.3.1.16
   Acetyl-CoA + Decanoyl CoA ⇌ 3-Oxododecanoyl-CoA + CoA  (cytosol)
   Genes: WP_020933810.1

2. Acetyl CoA C acyltransferase  dodecanoyl CoA
   Acetyl-CoA + Dodecanoyl CoA n C120CoA ⇌ 3-Oxotetradecanoyl-CoA + CoA  (cytosol)
   Genes: WP_020933810.1

3. Acyl CoA dehydrogenase  2 methylbutnoyl CoA, EC 1.3.99.2
   O2 + 2 2-Methylbutanoyl-CoA → 2 H2O + 2 Trans-2-Methylbut-2-enoyl-CoA  (cytosol)
   Genes: WP_020933556.1 or WP_020935472.1

4. Acyl CoA dehydrogenase  decanoyl CoA, EC 1.1.1, 1.3.99.3
   NAD+ + Decanoyl CoA ⇌ Trans-Dec-2-enoyl-CoA + H+ + NADH  (cytosol)
   Genes: WP_020933503.1

5. Acyl CoA dehydrogenase  dodecanoyl CoA
   NAD+ + Dodecanoyl CoA n C120CoA ⇌ H+ + NADH + Trans Dodec 2 enoyl CoA  (cytosol)
   Genes: WP_020933503.1

Genes: WP_020933810.1, WP_020933556.1, WP_020935472.1, WP_020933503.1

Subsystem: Lipids